EMBL GEMs Sphingobacterium thalpophilum DSM 11723: Exchange and demand reactions
Organism: Sphingobacterium thalpophilum DSM 11723
177 reactions.

Boundary reactions, extracellular space, both ways: (S)-Propane-1,2-diol; D-Glucose; H2O; H+; 2-Phosphoglycolate; L-Leucine; 3 Hydroxyphenylacetic acid; 3-Oxoadipate; 4-Hydroxybenzaldehyde; 4-Hydroxy-benzyl alcohol; L-Alanine; Chloride; 5-Dehydro-D-gluconate; L-Arabinose; L Arabinitol; Acetaldehyde; Acetate; Choline; N-Acetylneuraminate; Phosphate; R Acetoin; Adenosine; Inosine; Ammonium; 2-Oxoglutarate; L-Malate; L-Asparagine; D-Alanine; L-Glutamine; L-Arginine; D Arabinose; Fe3+; L-Lysine; Ornithine; L-Aspartate; L-Phenylalanine; Arsenite; Arsenate; Potassium; L-Proline; Cellobiose; Methanol; Butyrate (n-C4:0); Benzoate; Calcium; Choline sulfate; Citrate; Magnesium; Mn2+; Co2+; Zinc; Succinate; Formate; Oxalate; CO2; Core oligosaccharide lipid A; Cu2+; Cu+; O2; L-Glutamate; Cytidine; Diacetyl; Deoxyadenosine; Deoxyinosine; DAMP; DCMP; Deoxycytidine; Dodecanoate (n-C12:0); DGMP; Deoxyguanosine; DIMP; DUMP; Deoxyuridine; D-Galacturonate; Hexadecanoate (n-C16:0); Hexadecenoate (n-C16:1); Octadecanoate (n-C18:0); Octadecenoate (n-C18:1); Tetradecanoate (n-C14:0); Ethanolamine; Ethanol; H2; Fe2+; L-Fucose; Fumarate; Sn-Glycero-3-phosphoethanolamine; D-Galactose; D-Galactonate; Galactomannan(n=4 repeat units mannose, alpha-1,4 man); Galactomannan (n=600 repeat units mannose, alpha-1,4 man); Galactomannan(n=6 repeat units mannose, alpha-1,4 man); Galactitol; Reduced glutathione; D-Gluconate; D Gluconate; D-Glucuronate; Beta-1,3/1,4-glucan (Barley, n=6, Glc beta1->3,4 Glc); Beta-1,3/1,4-glucan (Barley, n=4, Glc beta1->3,4 Glc); Glycerol 3-phosphate; D-Glyceraldehyde; Glycine betaine; Glycerol; GMP; Guanosine; Oxidized glutathione; Hydrogen peroxide; Guanine; Hydrogen sulfide; 3-hydroxycinnamic acid; Protoheme; L-Histidine; 4-Hydroxyphenylacetate; Hypoxanthine; Isobutyrate; L-Idonate; L-Isoleucine; Indole; Myo-Inositol; KDO(2)-lipid IV(A); Alpha L Arabinan; Lactose; L-alanine-D-glutamate; Laminaribiose; Laminarin (n=30 repeat units, beta -1,3 glc); L-Lyxose; D-Malate; Maltoheptaose; Maltohexaose; Mannotetraose; L-Methionine; Undecaprenyl diphosphate; NMN; Nitrite; Nitrate; Nitric oxide; Uridine; Oxaloacetate; Orotate; Phenylacetic acid; Phthiocerol dimycocerosate A (Mtb); Propionate (n-C3:0); O-Phospho-L-serine; Putrescine; Pyridoxine; Pyruvate; UDPglucose; Sulfate; L-Tryptophan; L-Tyrosine; L-Valine.
Boundary reactions, extracellular space, both ways: Raffinose; Spermidine; UDPgalactose; Urea; L-Rhamnose; D-Sorbitol; Shikimate; Sulfite; Sulfur; Thymidine; Thymine; Toluene; Thiosulfate; Tetradecenoate (n-C14:1); Undecaprenyl phosphate; Xanthosine; Xylan (12 backbone units, 3 glcur side chain); Xylan (4 backbone units, 1 glcur side chain); Xylan (8 backbone units, 2 glcur side chain); Xylotriose; D-Xylose; Xylobiose.
Boundary reactions, cytosol, leaves the system: P-Cresol; 4-Hydroxy-benzyl alcohol; 5'-deoxyribose; Lipoate (protein bound); Siroheme.